Organism: Pseudomonas caspiana. Proteins placed by automatic annotation (unreviewed entries).

Sub-pathway: dUMP from dCTP (dUTP route)
Step 1 of 2: dCTP deaminase (EC 3.5.4.13). Genes: dcd (AUC60_15465, A0A1Y3NZT6)
  dCTP + H2O + H(+) = dUTP + NH4(+) [RHEA:22680]
Step 2 of 2: dUTP diphosphatase (EC 3.6.1.23). Genes: dut (AUC60_19790, A0A1Y3NX67)
  dUTP + H2O = dUMP + diphosphate + H(+) [RHEA:10248]

Pathway: dUMP biosynthesis (pyrimidine metabolism) in Pseudomonas caspiana.
